Organism: Maudiozyma barnettii. Proteins placed by automatic annotation (unreviewed entries).

Sub-pathway: IMP from 5-formamido-1-(5-phospho-D-ribosyl)imidazole-4-carboxamide
Step 1 of 1: IMP cyclohydrolase (EC 3.5.4.10); phosphoribosylaminoimidazolecarboxamide formyltransferase (EC 2.1.2.3). Genes: KABA2_04S06710 (A0A8H2VF58), KABA2_13S03256 (A0A8H2VKN2)
  IMP + H2O = 5-formamido-1-(5-phospho-D-ribosyl)imidazole-4-carboxamide [RHEA:18445]
  (6R)-10-formyltetrahydrofolate + 5-amino-1-(5-phospho-beta-D-ribosyl)imidazole-4-carboxamide = 5-formamido-1-(5-phospho-D-ribosyl)imidazole-4-carboxamide + (6S)-5,6,7,8-tetrahydrofolate [RHEA:22192]

Sub-pathway: N(1)-(5-phospho-D-ribosyl)glycinamide from 5-phospho-alpha-D-ribose 1-diphosphate
Step 1 of 2: amidophosphoribosyltransferase (EC 2.4.2.14). Genes: KABA2_02S10164 (A0A8H2VD70)
  5-phospho-beta-D-ribosylamine + L-glutamate + diphosphate = 5-phospho-alpha-D-ribose 1-diphosphate + L-glutamine + H2O [RHEA:14905]

Sub-pathway: N(2)-formyl-N(1)-(5-phospho-D-ribosyl)glycinamide from N(1)-(5-phospho-D-ribosyl)glycinamide (10-formyl THF route)
Step 1 of 1: phosphoribosylglycinamide formyltransferase 1 (EC 2.1.2.2). Genes: KABA2_03S03740 (A0A8H2VDV3)
  N(1)-(5-phospho-beta-D-ribosyl)glycinamide + (6R)-10-formyltetrahydrofolate = N(2)-formyl-N(1)-(5-phospho-beta-D-ribosyl)glycinamide + (6S)-5,6,7,8-tetrahydrofolate + H(+) [RHEA:15053]

Sub-pathway: 5-amino-1-(5-phospho-D-ribosyl)imidazole from N(2)-formyl-N(1)-(5-phospho-D-ribosyl)glycinamide
Step 1 of 2: phosphoribosylformylglycinamidine synthase (EC 6.3.5.3). Genes: KABA2_01S17072 (A0A8H2VC73)
  N(2)-formyl-N(1)-(5-phospho-beta-D-ribosyl)glycinamide + L-glutamine + ATP + H2O = 2-formamido-N(1)-(5-O-phospho-beta-D-ribosyl)acetamidine + L-glutamate + ADP + phosphate + H(+) [RHEA:17129]
Step 2 of 2: phosphoribosylformylglycinamidine cyclo-ligase (EC 6.3.3.1); phosphoribosylamine--glycine ligase (EC 6.3.4.13). Genes: KABA2_01S02860 (A0A8H2ZHB4)
  2-formamido-N(1)-(5-O-phospho-beta-D-ribosyl)acetamidine + ATP = 5-amino-1-(5-phospho-beta-D-ribosyl)imidazole + ADP + phosphate + H(+) [RHEA:23032]
  5-phospho-beta-D-ribosylamine + glycine + ATP = N(1)-(5-phospho-beta-D-ribosyl)glycinamide + ADP + phosphate + H(+) [RHEA:17453]

Sub-pathway: 5-amino-1-(5-phospho-D-ribosyl)imidazole-4-carboxylate from 5-amino-1-(5-phospho-D-ribosyl)imidazole (carboxylase route)
Step 1 of 1: phosphoribosylaminoimidazole carboxylase (EC 4.1.1.21). Genes: KABA2_01S04642 (A0A8H2ZF74)
  5-amino-1-(5-phospho-D-ribosyl)imidazole-4-carboxylate + H(+) = 5-amino-1-(5-phospho-beta-D-ribosyl)imidazole + CO2 [RHEA:10792]

Sub-pathway: 5-amino-1-(5-phospho-D-ribosyl)imidazole-4-carboxamide from 5-amino-1-(5-phospho-D-ribosyl)imidazole-4-carboxylate
Step 2 of 2: adenylosuccinate lyase (EC 4.3.2.2). Genes: KABA2_14S00726 (A0A8H2VKT3)
  N(6)-(1,2-dicarboxyethyl)-AMP = fumarate + AMP [RHEA:16853]
  (2S)-2-[5-amino-1-(5-phospho-beta-D-ribosyl)imidazole-4-carboxamido]succinate = 5-amino-1-(5-phospho-beta-D-ribosyl)imidazole-4-carboxamide + fumarate [RHEA:23920]

Not placed at a step:
Other members. Genes: KABA2_02S13750 (A0A8H2VDC3)

Pathway: IMP biosynthesis via de novo pathway (purine metabolism) in Maudiozyma barnettii.
